Selenocysteinyl-tRNA(Sec) biosynthesis in Malurus cyaneus samueli

Class: Aminoacyl-tRNA biosynthesis. Proteins placed by automatic annotation (unreviewed entries).

Sub-pathway: selenocysteinyl-tRNA(Sec) from L-seryl-tRNA(Sec) (archaeal/eukaryal route)
Step 2 of 2: O-phospho-L-seryl-tRNA(Sec):L-selenocysteinyl-tRNA synthase (EC 2.9.1.2). Genes: ENSMCSG00000000743.1 (A0A8C5T373)
  O-phospho-L-seryl-tRNA(Sec) + selenophosphate + H2O = L-selenocysteinyl-tRNA(Sec) + 2 phosphate [RHEA:25041]
